Protein lipoylation via endogenous pathway in Eremomyces bilateralis CBS 781.70

Class: Protein modification. Proteins placed by automatic annotation (unreviewed entries).

Sub-pathway: protein N(6)-(lipoyl)lysine from octanoyl-[acyl-carrier-protein]
Step 1 of 2: lipoyl(octanoyl) transferase (EC 2.3.1.181). Genes: P152DRAFT_141473 (A0A6G1FVC8)
  octanoyl-[ACP] + L-lysyl-[protein] = N(6)-octanoyl-L-lysyl-[protein] + holo-[ACP] + H(+) [RHEA:17665]
Step 2 of 2: lipoyl synthase (EC 2.8.1.8). Genes: P152DRAFT_273948 (A0A6G1G916)
  [[Fe-S] cluster scaffold protein carrying a second [4Fe-4S](2+) cluster] + N(6)-octanoyl-L-lysyl-[protein] + 2 oxidized [2Fe-2S]-[ferredoxin] + 2 S-adenosyl-L-methionine + 4 H(+) = [[Fe-S] cluster scaffold protein] + N(6)-[(R)-dihydrolipoyl]-L-lysyl-[protein] + 4 Fe(3+) + 2 hydrogen sulfide + 2 5'-deoxyadenosine + 2 L-methionine + 2 reduced [2Fe-2S]-[ferredoxin] [RHEA:16585]
